A KEGG organism pathway
Organism: Cryptosporidium hominis (Eukaryotes > Protists > Alveolates > Apicomplexans)
Genes are placed on KEGG's reference pathway by orthology. The organism may not use every step.

Genes:
* Chro.70218: NADH dehydrogenase [K03885; EC 1.6.5.9]
* Chro.20149: ATP synthase F1 sector beta subunit [K02112; EC 7.1.2.2, 7.2.2.1]
* Chro.60082: ATP synthase alpha chain [K02132]
* Chro.20148: ATP synthase beta chain, mitochondrial precursor [K02133; EC 7.1.2.2]
* Chro.70559: vacuolar ATP synthase catalytic subunit a [K02145; EC 7.1.2.2]
* Chro.80195: vacuolar ATP synthase subunit b [K02147]
* Chro.40070: vacuolar ATP synthase [K02148]
* Chro.50340: vacuolar ATP synthase subunit D [K02149]
* Chro.80048: vacuolar ATP synthase subunit E [K02150]
* Chro.50302: vacuolar ATP synthase subunit F [K02151]
* Chro.20032: vacuolar ATP synthase subunit g [K02152]
* Chro.20424: vacuolar ATP synthase subunit h [K02144]
* Chro.40167: vacuolar proton translocating ATPase 116 kDa subunit a isoform 1 [K02154]
* Chro.10062: vacuolar ATP synthetase [K02155]
* Chro.10063: vacuolar ATP synthase 16 kDa proteolipid subunit (V-ATPase 16 kDa proteolipid subunit) [K02155]
* Chro.80551: V-ATPase subunit c'' proteolipid [K03661]
* Chro.50039: ATP synthase (C/AC39) subunit [K02146]
* Chro.40159: inorganic pyrophosphatase precursor [K01507; EC 3.6.1.1]

This pathway is Oxidative phosphorylation - Cryptosporidium hominis.
KEGG pathway cho00190
Class: Metabolism > Energy metabolism
